MapMan bin: Phytohormone action > abscisic acid > biosynthesis > xanthoxin oxidase molybdopterin sulfurase (ABA3)
Species: Selaginella moellendorffii
Database: MapMan bin assignment (PLAZA 5.0)
Identifier: 11.1.1.6
Parent bin: Phytohormone action > abscisic acid > biosynthesis

Genes assigned to this bin (1):
- SMO144G0105
